Adrenergic signaling in cardiomyocytes - Sturnus vulgaris (common starling)
KEGG pathway svg04261
Organism: Sturnus vulgaris (common starling) (Eukaryotes > Animals > Birds > Passeriformes)
The steps and any description are KEGG's general ones. This genome's genes are matched to them by orthology.
Class: Organismal Systems > Circulatory system

Interactions and regulation (reference wiring, genes placed by orthology):
* Key: -> activation, -| inhibition, => induced expression, =| repressed expression, --- binding, -+- dissociation, ..> indirect effect, -/- lost interaction, ... state change.
* L-Noradrenaline -> ADRB1; ADRB2
* ADRB1 -> GNAS
* GNAS -> ADCY1 group (ADCY1, ADCY2, ADCY3, ADCY5, ADCY6, ADCY7, ADCY8, ADCY9)
* ADCY1 group -> RAPGEF4
* RAPGEF4 -> MAPK13 group (MAPK13, MAPK14, MAPK12, MAPK11)
* ADRB2 -> GNAS; GNAI2/GNAI3/GNAI1
* GNAI2/GNAI3/GNAI1 -> MAPK1; PIK3CG/PIK3R5/PIK3R6
* PIK3CG/PIK3R5/PIK3R6 -> AKT1/AKT3
* L-Adrenaline -> ADRB1; ADRB2
* Isoproterenol -> ADRB1; ADRB2
* KCNK2 --- POPDC1/POPDC2/POPDC3
* 3',5'-Cyclic AMP -> PRKACB; POPDC1/POPDC2/POPDC3
* PRKACB -> ATP1A1 group (ATP1A1, ATP1B3, ATP1B1, ATP1B4, ATP1B2, FXYD2); SLC9A1; KCNQ1/KCNE1/106855798 [KCNQ1]; ATP2B2 group (ATP2B2, ATP2B4, ATP2B1, ATP2B3); SLC8A3/SLC8A1/SLC8A2; SCN4B/106851629 [SCN5A]/106864584 [SCN1B]; CACNA1C group (CACNA1C, CACNA1D, CACNA1S, CACNB1, CACNB2, CACNB4, CACNA2D1, CACNA2D2, CACNA2D3, CACNA2D4, CACNG1, CACNG2, CACNG3, CACNG4, CACNG5, 106863937 [CACNG7]); RYR2; PLN; CREB1 group (CREB1, ATF2, ATF4, CREB3, CREB3L2, CREB3L1, CREB3L3, CREB3L4, CREB5, 106864275 [CREB3]) (phosphorylation)
* PLN --- ATP2A2/ATP2A3
* PPP2CB group (PPP2CB, PPP2CA, PPP2R1A, PPP2R2A, PPP2R2B, PPP2R2D, PPP2R2C, PPP2R3A, PPP2R3C, PPP2R3B, PPP2R5E, PPP2R5C, PPP2R5A, PPP2R5D) -| CACNA1C group; RYR2 (dephosphorylation)
* Calcium cation -> CALM1 group (CALM1, CALM2, CALML4, 106856865 [CALM]); RYR2
* CALM1 group -> CAMK2G group (CAMK2G, CAMK2A, CAMK2D, CAMK2B)
* CAMK2G group -> SCN4B/106851629 [SCN5A]/106864584 [SCN1B]; CACNA1C group; RYR2 (phosphorylation)
* PPP1CC/PPP1CB/PPP1CA -| CACNA1C group; RYR2 (dephosphorylation)
* Calcium cation --- TNNC1
* TNNC1 --- TNNT2
* TNNT2 -+- ACTC1
* ACTC1 --- MYL2/MYL3/106861185 [MYL4]
* PPP1CC/PPP1CB/PPP1CA -> PLN (dephosphorylation)
* CREM -| BCL2; CREB1 group
* L-Noradrenaline -> ADRA1A/ADRA1B/ADRA1D
* ADRA1A/ADRA1B/ADRA1D -> GNAQ
* GNAQ -> PLCB2/PLCB4/PLCB1
* PLCB2/PLCB4/PLCB1 -> Diacylglycerol; D-myo-Inositol 1,4,5-trisphosphate
* Diacylglycerol -> PRKCA
* PRKCA -> MAPK1
* MAPK1 -> RPS6KA5
* RPS6KA5 -> CREB1 group (phosphorylation)
* L-Adrenaline -> ADRA1A/ADRA1B/ADRA1D
* AGT -> AGTR1/AGTR2
* AGTR1/AGTR2 -> GNAQ
* TPM1 group (TPM1, TPM2, TPM3, TPM4) --- ACTC1
* Calcium cation -> PRKCA

Genes:
* FXYD2 (106858196): sodium/potassium-transporting ATPase subunit gamma (FXYD domain-containing ion transport regulator 2) [K01538]
* ATP1A1 (106861706): sodium\/potassium-transporting ATPase subunit alpha-1 [K01539; EC 7.2.2.13]
* ATP1B3 (106854163): sodium/potassium-transporting ATPase subunit beta [K01540]
* ATP1B1 (106854584): sodium/potassium-transporting ATPase subunit beta [K01540]
* ATP1B4 (106859350): sodium/potassium-transporting ATPase subunit beta [K01540]
* ATP1B2 (106863821): sodium/potassium-transporting ATPase subunit beta [K01540]
* BCL2 (106850823): apoptosis regulator Bcl-2 [K02161]
* CALM1 (106849330): calmodulin [K02183]
* CALM2 (106853805): calmodulin [K02183]
* 106856865: calmodulin [K02183]
* CALML4 (106860118): calmodulin [K02183]
* PRKCA (106856952): protein kinase C alpha type [K02677; EC 2.7.11.13]
* PPP2R1A (106864378): serine/threonine-protein phosphatase 2A regulatory subunit A [K03456]
* ADRA1A (106858481): adrenergic receptor alpha-1A [K04135]
* ADRA1B (106860448): adrenergic receptor alpha-1B [K04136]
* ADRA1D (106853164): adrenergic receptor alpha-1D [K04137]
* ADRB1 (106850879): adrenergic receptor beta-1 [K04141]
* ADRB2 (106862279): adrenergic receptor beta-2 [K04142]
* AGTR1 (106862581): angiotensin II receptor type 1 [K04166]
* AGTR2 (106859074): angiotensin II receptor type 2 [K04167]
* PRKACB (106857393): cAMP-dependent protein kinase catalytic subunit beta isoform X1 [K04345; EC 2.7.11.11]
* RAPGEF4 (106855496): Rap guanine nucleotide exchange factor 4 [K04351]
* PPP2R2A (106858483): serine/threonine-protein phosphatase 2A regulatory subunit B [K04354]
* PPP2R2B (106860451): serine/threonine-protein phosphatase 2A regulatory subunit B [K04354]
* PPP2R2D (106861939): serine/threonine-protein phosphatase 2A regulatory subunit B [K04354]
* PPP2R2C (106865323): serine/threonine-protein phosphatase 2A regulatory subunit B [K04354]
* MAPK1 (106864856): mitogen-activated protein kinase 1 [K04371; EC 2.7.11.24]
* ATF4 (106858572): cyclic AMP-dependent transcription factor ATF-4 [K04374]
* PPP2CB (106858340): serine\/threonine-protein phosphatase 2A catalytic subunit beta isoform [K04382; EC 3.1.3.16]
* PPP2CA (106862627): serine\/threonine-protein phosphatase 2A catalytic subunit alpha isoform [K04382; EC 3.1.3.16]
* MAPK13 (106851053): mitogen-activated protein kinase 13 [K04441; EC 2.7.11.24]
* MAPK14 (106851054): mitogen-activated protein kinase 14 isoform X1 [K04441; EC 2.7.11.24]
* MAPK12 (106854081): mitogen-activated protein kinase 12 isoform X1 [K04441; EC 2.7.11.24]
* MAPK11 (106854082): mitogen-activated protein kinase 11 [K04441; EC 2.7.11.24]
* RPS6KA5 (106849332): ribosomal protein S6 kinase alpha-5 isoform X1 [K04445; EC 2.7.11.1]
* ATF2 (106855478): cyclic AMP-dependent transcription factor ATF-2 isoform X1 [K04450]
* AKT1 (106850505): RAC-alpha serine/threonine-protein kinase [K04456; EC 2.7.11.1]
* AKT3 (106854253): RAC-gamma serine/threonine-protein kinase isoform X1 [K04456; EC 2.7.11.1]
* CAMK2G (106855332): calcium/calmodulin-dependent protein kinase type II subunit gamma isoform X1 [K04515; EC 2.7.11.17]
* CAMK2A (106859554): calcium/calmodulin-dependent protein kinase type II subunit alpha isoform X1 [K04515; EC 2.7.11.17]
* CAMK2D (106860193): calcium/calmodulin-dependent protein kinase type II delta chain isoform X1 [K04515; EC 2.7.11.17]
* CAMK2B (106862409): calcium/calmodulin-dependent protein kinase type II subunit beta [K04515; EC 2.7.11.17]
* GNAI2 (106849178): guanine nucleotide-binding protein G(i) subunit alpha [K04630]
* GNAI3 (106851097): guanine nucleotide-binding protein G(i) subunit alpha [K04630]
* GNAI1 (106857403): guanine nucleotide-binding protein G(i) subunit alpha [K04630]
* GNAS (106851687): guanine nucleotide-binding protein G(s) subunit alpha [K04632]
* GNAQ (106864967): guanine nucleotide-binding protein G(q) subunit alpha [K04634]
* 106851629: voltage-gated sodium channel type V alpha [K04838]
* 106864584: voltage-gated sodium channel type I beta [K04845]
* SCN4B (106858157): voltage-gated sodium channel type IV beta [K04848]
* CACNA1C (106849354): voltage-dependent calcium channel L type alpha-1C [K04850]
* CACNA1D (106849165): voltage-dependent calcium channel L type alpha-1D [K04851]
* CACNA1S (106850939): voltage-dependent calcium channel L type alpha-1S [K04857]
* CACNA2D1 (106857396): voltage-dependent calcium channel alpha-2/delta-1 [K04858]
* CACNA2D2 (106849227): voltage-dependent calcium channel alpha-2/delta-2 [K04859]
* CACNA2D3 (106849161): voltage-dependent calcium channel alpha-2/delta-3 [K04860]
* CACNA2D4 (106849424): voltage-dependent calcium channel alpha-2/delta-4 [K04861]
* CACNB1 (106858597): voltage-dependent calcium channel beta-1 [K04862]
* CACNB2 (106861294): voltage-dependent calcium channel beta-2 [K04863]
* CACNB4 (106863709): voltage-dependent calcium channel beta-4 [K04865]
* CACNG1 (106856960): voltage-dependent calcium channel gamma-1 [K04866]
* CACNG2 (106858513): voltage-dependent calcium channel gamma-2 [K04867]
* CACNG3 (106859278): voltage-dependent calcium channel gamma-3 [K04868]
* CACNG4 (106856957): voltage-dependent calcium channel gamma-4 [K04869]
* CACNG5 (106856959): voltage-dependent calcium channel gamma-5 [K04870]
* 106863937: voltage-dependent calcium channel gamma-7 [K04872]
* KCNE1 (106863526): potassium voltage-gated channel Isk-related subfamily E member 1 [K04894]
* KCNK2 (106853554): potassium channel subfamily K member 2 [K04913]
* 106855798: potassium voltage-gated channel KQT-like subfamily member 1 [K04926]
* KCNQ1 (106859796): potassium voltage-gated channel KQT-like subfamily member 1 [K04926]
* RYR2 (106852145): ryanodine receptor 2 [K04962]
* SLC9A1 (106861895): solute carrier family 9 (sodium/hydrogen exchanger), member 1 [K05742]
* SLC8A3 (106849029): solute carrier family 8 (sodium/calcium exchanger) [K05849]
* SLC8A1 (106862262): solute carrier family 8 (sodium/calcium exchanger) [K05849]
* SLC8A2 (106863919): solute carrier family 8 (sodium/calcium exchanger) [K05849]
* ATP2B2 (106849265): plasma membrane calcium-transporting ATPase 2 isoform X1 [K05850; EC 7.2.2.10]
* ATP2B4 (106851008): plasma membrane calcium-transporting ATPase 4 isoform X1 [K05850; EC 7.2.2.10]
* ATP2B1 (106860839): plasma membrane calcium-transporting ATPase 1 isoform X1 [K05850; EC 7.2.2.10]
* ATP2B3 (106863831): plasma membrane calcium-transporting ATPase 3 [K05850; EC 7.2.2.10]
* PLN (106853455): phospholamban [K05852]
* ATP2A2 (106852371): sarcoplasmic\/endoplasmic reticulum calcium ATPase 2 isoform X1 [K05853; EC 7.2.2.10]
* ATP2A3 (106860247): sarcoplasmic\/endoplasmic reticulum calcium ATPase 3 isoform X1 [K05853; EC 7.2.2.10]
* PLCB2 (106854762): 1-phosphatidylinositol 4,5-bisphosphate phosphodiesterase beta-2 isoform X1 [K05858; EC 3.1.4.11]
* PLCB4 (106865172): 1-phosphatidylinositol 4,5-bisphosphate phosphodiesterase beta-4 isoform X1 [K05858; EC 3.1.4.11]
* PLCB1 (106865174): 1-phosphatidylinositol 4,5-bisphosphate phosphodiesterase beta-1 isoform X1 [K05858; EC 3.1.4.11]
* TNNC1 (106849199): troponin C, slow skeletal and cardiac muscles [K05865]
* CREB1 (106855082): cyclic AMP-responsive element-binding protein 1 isoform X1 [K05870]
* PPP1CC (106852439): serine\/threonine-protein phosphatase PP1-gamma catalytic subunit [K06269; EC 3.1.3.16]
* PPP1CB (106853806): serine\/threonine-protein phosphatase PP1-beta catalytic subunit isoform X1 [K06269; EC 3.1.3.16]
* PPP1CA (106854687): serine\/threonine-protein phosphatase PP1-alpha catalytic subunit [K06269; EC 3.1.3.16]
* ADCY1 (106853841): adenylate cyclase type 1 [K08041; EC 4.6.1.1]
* ADCY2 (106850751): adenylate cyclase type 2 [K08042; EC 4.6.1.1]
* ADCY3 (106864351): adenylate cyclase type 3-like [K08043; EC 4.6.1.1]
* ADCY5 (106850450): adenylate cyclase type 5 isoform X1 [K08045; EC 4.6.1.1]
* ADCY6 (106862685): adenylate cyclase type 6 [K08046; EC 4.6.1.1]
* ADCY7 (106856945): adenylate cyclase type 7 isoform X1 [K08047; EC 4.6.1.1]
* ADCY8 (106856647): adenylate cyclase type 8 [K08048; EC 4.6.1.1]
* ADCY9 (106862893): adenylate cyclase type 9 isoform X1 [K08049; EC 4.6.1.1]
* CREB5 (106864366): cyclic AMP-responsive element-binding protein 5 isoform X1 [K09047]
* CREB3 (106852759): cyclic AMP-responsive element-binding protein 3 [K09048]
* CREB3L2 (106856333): cyclic AMP-responsive element-binding protein 3-like protein 2 [K09048]
* CREB3L1 (106856534): cyclic AMP-responsive element-binding protein 3-like protein 1 isoform X1 [K09048]
* CREB3L3 (106859750): cyclic AMP-responsive element-binding protein 3-like protein 3 [K09048]
* CREB3L4 (106862321): cyclic AMP-responsive element-binding protein 3-like protein 4 [K09048]
* 106864275: LOW QUALITY PROTEIN: cyclic AMP-responsive element-binding protein 3-like protein 2 [K09048]
* CREM (106862938): cAMP-responsive element modulator isoform X1 [K09052]
* TPM3 (106863377): tropomyosin 3 [K09290]
* AGT (106852570): angiotensinogen [K09821]
* MYL2 (106852413): myosin regulatory light chain 2, ventricular/cardiac muscle isoform [K10351]
* TPM1 (106854944): tropomyosin 1 [K10373]
* TPM2 (106852742): tropomyosin 2 [K10374]
* TPM4 (106857121): tropomyosin 4 [K10375]
* PPP2R3A (106849697): serine/threonine-protein phosphatase 2A regulatory subunit B'' [K11583]
* PPP2R3C (106862104): serine/threonine-protein phosphatase 2A regulatory subunit B'' [K11583]
* PPP2R3B (106862985): serine/threonine-protein phosphatase 2A regulatory subunit B'' [K11583]
* PPP2R5E (106850208): serine/threonine-protein phosphatase 2A regulatory subunit B' [K11584]
* PPP2R5C (106850548): serine/threonine-protein phosphatase 2A regulatory subunit B' [K11584]
* PPP2R5A (106853572): serine/threonine-protein phosphatase 2A regulatory subunit B' [K11584]
* PPP2R5D (106862729): serine/threonine-protein phosphatase 2A regulatory subunit B' [K11584]
* TNNT2 (106851122): troponin T, cardiac muscle [K12045]
* ACTC1 (106862468): actin, alpha cardiac muscle [K12314]
* MYL3 (106862793): myosin light chain 3 [K12749]
* 106861185: myosin light chain 4 [K12750]
* POPDC1 (106855592): blood vessel epicardial substance [K21108]
* PIK3CG (106848832): phosphatidylinositol 4,5-bisphosphate 3-kinase catalytic subunit gamma isoform [K21289; EC 2.7.1.153]
* PIK3R5 (106859528): phosphoinositide-3-kinase regulatory subunit 5/6 [K21290]
* PIK3R6 (106859531): phosphoinositide-3-kinase regulatory subunit 5/6 [K21290]
* POPDC2 (106860837): popeye domain-containing protein 2 [K26206]
* POPDC3 (106855593): popeye domain-containing protein 3 [K26207]
